A KEGG organism pathway
Organism: Eremothecium gossypii (Eukaryotes > Fungi > Ascomycetes > Saccharomycetes)
The steps and any description are KEGG's general ones. This genome's genes are matched to them by orthology.

[Genes]
- AGOS_AAL079C: AAL079Cp [K13431]
- AGOS_AAL103W: AAL103Wp [K09540]
- AGOS_AAR041W: AAR041Wp [K03106; EC 3.6.5.4]
- AGOS_ABR086W: ABR086Wp [K09648; EC 3.4.21.-]
- AGOS_ABR196C: ABR196Cp [K12275]
- AGOS_ABR221C: SRP-independent targeting protein 2 [K27164]
- AGOS_ABR224W: ABR224Wp [K12948; EC 3.4.-.-]
- AGOS_ACL036W: ACL036Wp [K22386]
- AGOS_ACR005W: ACR005Wp [K16365]
- AGOS_ACR038W: ACR038Wp [K09490; EC 5.6.1.10]
- AGOS_ACR063C: ACR063Cp [K12272]
- AGOS_ACR234C: ACR234Cp [K09481]
- AGOS_ADL332C: SRP-independent targeting protein 3 [K27165]
- AGOS_ADR158W: ADR158Wp [K13280; EC 3.4.21.89]
- AGOS_ADR269C: ADR269Cp [K09647; EC 3.4.21.-]
- AGOS_ADR277C: ADR277Cp [K03104]
- AGOS_ADR285W: ADR285Wp [K01551; EC 7.3.2.7, 7.3.-.-]
- AGOS_AEL200C: AEL200Cp [K23388]
- AGOS_AER112C: AER112Cp [K12947; EC 3.4.-.-]
- AGOS_AER289W: AER289Wp [K03105]
- AGOS_AFL103C: AFL103Cp [K03108]
- AGOS_AFL153W: AFL153Wp [K03107]
- AGOS_AFR006C: AFR006Cp [K22384]
- AGOS_AFR596W: AFR596Wp [K10956]
- AGOS_AFR613C: AFR613Cp [K10956]
- AGOS_AGL124C: SRP-independent targeting protein 1 [K27163]
- AGOS_AGR143W: AGR143Wp [K03217]
- AGOS_AGR157C: AGR157Cp [K07342]
- AGOS_AGR265W: AGR265Wp [K23387]
- AGOS_AGR325C: AGR325Cp [K12946; EC 3.4.-.-]

The pathway described above: Protein export - Eremothecium gossypii
KEGG pathway ago03060
Class: Genetic Information Processing > Folding, sorting and degradation

The protein export is the active transport of proteins from the cytoplasm to the exterior of the cell, or to the periplasmic compartment in Gram-negative bacteria. The sec dependent pathway is the general protein export system that transports newly synthesized proteins into or across the cell membrane. The translocation channel is formed from a conserved trimeric membrane protein complex, called the Sec61/SecY complex. The twin-arginine translocation (Tat) pathway is another protein transport system that transports folded proteins in bacteria, archaea, and chloroplasts. Many Tat systems comprise three functionally different membrane proteins, TatA, TatB, and TatC, but TatA and TatE seem to have overlapping functions, with TatA having by far the more important role.
